IMP biosynthesis via de novo pathway in Sapajus apella

Class: Purine metabolism. Proteins placed by automatic annotation (unreviewed entries).

Sub-pathway: 5-amino-1-(5-phospho-D-ribosyl)imidazole from N(2)-formyl-N(1)-(5-phospho-D-ribosyl)glycinamide
Step 2 of 2: phosphoribosylformylglycinamidine cyclo-ligase (EC 6.3.3.1); phosphoribosylamine--glycine ligase (EC 6.3.4.13); phosphoribosylglycinamide formyltransferase 1 (EC 2.1.2.2). Genes: GART (A0A6J3HR21)
  2-formamido-N(1)-(5-O-phospho-beta-D-ribosyl)acetamidine + ATP = 5-amino-1-(5-phospho-beta-D-ribosyl)imidazole + ADP + phosphate + H(+) [RHEA:23032]
  5-phospho-beta-D-ribosylamine + glycine + ATP = N(1)-(5-phospho-beta-D-ribosyl)glycinamide + ADP + phosphate + H(+) [RHEA:17453]
  N(1)-(5-phospho-beta-D-ribosyl)glycinamide + (6R)-10-formyltetrahydrofolate = N(2)-formyl-N(1)-(5-phospho-beta-D-ribosyl)glycinamide + (6S)-5,6,7,8-tetrahydrofolate + H(+) [RHEA:15053]

Sub-pathway: 5-amino-1-(5-phospho-D-ribosyl)imidazole-4-carboxamide from 5-amino-1-(5-phospho-D-ribosyl)imidazole-4-carboxylate
Step 1 of 2: phosphoribosylaminoimidazolesuccinocarboxamide synthase (EC 6.3.2.6); phosphoribosylaminoimidazole carboxylase (EC 4.1.1.21). Genes: PAICS (A0A6J3HI34)
  5-amino-1-(5-phospho-D-ribosyl)imidazole-4-carboxylate + L-aspartate + ATP = (2S)-2-[5-amino-1-(5-phospho-beta-D-ribosyl)imidazole-4-carboxamido]succinate + ADP + phosphate + 2 H(+) [RHEA:22628]
  5-amino-1-(5-phospho-D-ribosyl)imidazole-4-carboxylate + H(+) = 5-amino-1-(5-phospho-beta-D-ribosyl)imidazole + CO2 [RHEA:10792]

Sub-pathway: IMP from 5-formamido-1-(5-phospho-D-ribosyl)imidazole-4-carboxamide
Step 1 of 1: IMP cyclohydrolase (EC 3.5.4.10); phosphoribosylaminoimidazolecarboxamide formyltransferase (EC 2.1.2.3). Genes: ATIC (A0A6J3HUN8)
  IMP + H2O = 5-formamido-1-(5-phospho-D-ribosyl)imidazole-4-carboxamide [RHEA:18445]
  (6R)-10-formyltetrahydrofolate + 5-amino-1-(5-phospho-beta-D-ribosyl)imidazole-4-carboxamide = 5-formamido-1-(5-phospho-D-ribosyl)imidazole-4-carboxamide + (6S)-5,6,7,8-tetrahydrofolate [RHEA:22192]
  10-formyldihydrofolate + 5-amino-1-(5-phospho-beta-D-ribosyl)imidazole-4-carboxamide = 5-formamido-1-(5-phospho-D-ribosyl)imidazole-4-carboxamide + 7,8-dihydrofolate [RHEA:59144]

Sub-pathway: N(1)-(5-phospho-D-ribosyl)glycinamide from 5-phospho-alpha-D-ribose 1-diphosphate
Step 1 of 2: amidophosphoribosyltransferase (EC 2.4.2.14). Genes: PPAT (A0A6J3HJA5)
  5-phospho-beta-D-ribosylamine + L-glutamate + diphosphate = 5-phospho-alpha-D-ribose 1-diphosphate + L-glutamine + H2O [RHEA:14905]

Not placed at a step:
Other members. Genes: PFAS (A0A6J3I0T7)
